Cytoskeleton organisation > microfilament network > actin polymerisation > actin capping protein heterodimer
Panicum hallii, MapMan bin assignment (PLAZA 5.0)

Identifier: 20.2.2.7
Parent bin: Cytoskeleton organisation > microfilament network > actin polymerisation
Child terms with annotated genes: Cytoskeleton organisation > microfilament network > actin polymerisation > actin capping protein heterodimer > component alpha (1); Cytoskeleton organisation > microfilament network > actin polymerisation > actin capping protein heterodimer > component beta (1)

Cytoskeleton organisation > microfilament network > actin polymerisation > actin capping protein heterodimer > component alpha (1):
Pahal.2G482500

Cytoskeleton organisation > microfilament network > actin polymerisation > actin capping protein heterodimer > component beta (1):
Pahal.9G447500
